Thiamine diphosphate biosynthesis in Arcicella aurantiaca

Class: Cofactor biosynthesis. Proteins placed by automatic annotation (unreviewed entries).

Sub-pathway: thiamine phosphate from 4-amino-2-methyl-5-diphosphomethylpyrimidine and 4-methyl-5-(2-phosphoethyl)-thiazole
Step 1 of 1: thiamine phosphate synthase (EC 2.5.1.3). Genes: thiE (LV89_03031, A0A316E067)
  2-(2-carboxy-4-methylthiazol-5-yl)ethyl phosphate + 4-amino-2-methyl-5-(diphosphooxymethyl)pyrimidine + 2 H(+) = thiamine phosphate + CO2 + diphosphate [RHEA:47848]
  2-[(2R,5Z)-2-carboxy-4-methylthiazol-5(2H)-ylidene]ethyl phosphate + 4-amino-2-methyl-5-(diphosphooxymethyl)pyrimidine + 2 H(+) = thiamine phosphate + CO2 + diphosphate [RHEA:47844]
  4-methyl-5-(2-phosphooxyethyl)-thiazole + 4-amino-2-methyl-5-(diphosphooxymethyl)pyrimidine + H(+) = thiamine phosphate + diphosphate [RHEA:22328]

Sub-pathway: thiamine diphosphate from thiamine phosphate
Step 1 of 1: thiamine-phosphate kinase (EC 2.7.4.16). Genes: thiL (LV89_01181, A0A316EX53)
  thiamine phosphate + ATP = thiamine diphosphate + ADP [RHEA:15913]

Not placed at a step:
Member: phosphomethylpyrimidine synthase (EC 4.1.99.17). Genes: thiC (LV89_03028, A0A316E0D2)
  5-amino-1-(5-phospho-beta-D-ribosyl)imidazole + S-adenosyl-L-methionine = 4-amino-2-methyl-5-(phosphooxymethyl)pyrimidine + CO + 5'-deoxyadenosine + formate + L-methionine + 3 H(+) [RHEA:24840]
Member: thiazole synthase (EC 2.8.1.10). Genes: thiG (LV89_03032, A0A316E147)
  [ThiS sulfur-carrier protein]-C-terminal-Gly-aminoethanethioate + 2-iminoacetate + 1-deoxy-D-xylulose 5-phosphate = [ThiS sulfur-carrier protein]-C-terminal Gly-Gly + 2-[(2R,5Z)-2-carboxy-4-methylthiazol-5(2H)-ylidene]ethyl phosphate + 2 H2O + H(+) [RHEA:26297]
